DUMP biosynthesis in Cryptococcus neoformans H99

Class: Pyrimidine metabolism. Proteins placed by automatic annotation (unreviewed entries).

Sub-pathway: dUMP from dCTP (dUTP route)
Step 2 of 2: dUTP diphosphatase (EC 3.6.1.23). Genes: CNAG_05301 (J9VJD9), CNAG_06141 (J9VV69)
  dUTP + H2O = dUMP + diphosphate + H(+) [RHEA:10248]
